A KEGG organism pathway
Organism: Marinomonas pontica (Prokaryotes > Bacteria > other Gammaproteobacteria > Marinomonas)
The steps and any description are KEGG's general ones. This genome's genes are matched to them by orthology.
Only part of this genome's gene assignments is listed here.

Reaction sequence 1:
1. Betaine => N,N-Dimethylglycine. Betaine + NADH + H+ + Oxygen <=> N,N-Dimethylglycine + NAD+ + Formaldehyde + H2O (R13016, EC 1.14.13.251). Catalysed by glycine betaine monooxygenase A: MACH16_18920; glycine betaine monooxygenase B: gbcB (MACH16_18910).
2. N,N-Dimethylglycine => Sarcosine. N,N-Dimethylglycine + 2 Oxidized ferredoxin + H2O <=> Sarcosine + Formaldehyde + 2 Reduced ferredoxin + 2 H+ (R13028, EC 1.5.7.3). Catalysed by N,N-dimethylglycine/sarcosine dehydrogenase: dgcA (MACH16_19290).
3. Sarcosine => Glycine. Sarcosine + H2O + Oxygen <=> Glycine + Formaldehyde + Hydrogen peroxide (R00610, EC 1.5.3.1). Catalysed by sarcosine oxidase, subunit alpha: soxA-1 (MACH16_19510); sarcosine oxidase, subunit beta: soxB-1 (MACH16_19530); sarcosine oxidase, subunit delta: soxD (MACH16_19520); sarcosine oxidase, subunit gamma: soxG (MACH16_19500). Alternatively: Sarcosine + Tetrahydrofolate + Oxygen <=> Glycine + 5,10-Methylenetetrahydrofolate + Hydrogen peroxide (R12967, EC 1.5.3.24). Catalysed by sarcosine oxidase, subunit alpha: soxA-1; sarcosine oxidase, subunit beta: soxB-1; sarcosine oxidase, subunit delta: soxD; sarcosine oxidase, subunit gamma: soxG. Alternatively: Sarcosine + 2 Oxidized ferredoxin + H2O <=> Glycine + Formaldehyde + 2 Reduced ferredoxin + 2 H+ (R13029, EC 1.5.7.3). Catalysed by N,N-dimethylglycine/sarcosine dehydrogenase: dgcA.
4. Glycine <=> L-Serine. 5,10-Methylenetetrahydrofolate + Glycine + H2O <=> Tetrahydrofolate + L-Serine (R00945, EC 2.1.2.1). Catalysed by glycine hydroxymethyltransferase: glyA2 (MACH16_16640).
5. L-Serine => Pyruvate. L-Serine <=> Pyruvate + Ammonia (R00220, EC 4.3.1.17, 4.3.1.19). Catalysed by L-serine dehydratase: sdaA (MACH16_23180); threonine dehydratase: ilvA1 (MACH16_29810).

Reaction sequence 2:
1. L-Aspartate => 4-Phospho-L-aspartate. ATP + L-Aspartate <=> ADP + 4-Phospho-L-aspartate (R00480, EC 2.7.2.4). Catalysed by aspartate kinase: MACH16_08110, MACH16_25990.
2. 4-Phospho-L-aspartate => L-Aspartate 4-semialdehyde. L-Aspartate 4-semialdehyde + Orthophosphate + NADP+ <=> 4-Phospho-L-aspartate + NADPH + H+ (R02291, EC 1.2.1.11). Catalysed by aspartate-semialdehyde dehydrogenase: asd-1 (MACH16_14540).
3. L-Aspartate 4-semialdehyde <=> L-Homoserine. L-Homoserine + NAD+ <=> L-Aspartate 4-semialdehyde + NADH + H+ (R01773, EC 1.1.1.3). Catalysed by homoserine dehydrogenase: hom (MACH16_26360). Alternatively: L-Homoserine + NADP+ <=> L-Aspartate 4-semialdehyde + NADPH + H+ (R01775, EC 1.1.1.3). Catalysed by homoserine dehydrogenase: hom.
4. L-Homoserine => O-Phospho-L-homoserine. ATP + L-Homoserine <=> ADP + O-Phospho-L-homoserine (R01771, EC 2.7.1.39). Catalysed by homoserine kinase type II: thrB (MACH16_02030).
5. O-Phospho-L-homoserine => L-Threonine. O-Phospho-L-homoserine + H2O <=> L-Threonine + Orthophosphate (R01466, EC 4.2.3.1). Catalysed by threonine synthase: thrC (MACH16_26350).

Reaction sequence 3:
1. L-Aspartate => 4-Phospho-L-aspartate. Reaction R00480 (MACH16_08110, MACH16_25990), as in step 1 of reaction sequence 2.
2. 4-Phospho-L-aspartate => L-Aspartate 4-semialdehyde. Reaction R02291 (asd-1), as in step 2 of reaction sequence 2.
3. L-Aspartate 4-semialdehyde => L-2,4-Diaminobutanoate. L-Glutamate + L-Aspartate 4-semialdehyde <=> 2-Oxoglutarate + L-2,4-Diaminobutanoate (R06977, EC 2.6.1.76). Catalysed by diaminobutyrate-2-oxoglutarate transaminase: ectB (MACH16_08090).
4. L-2,4-Diaminobutanoate => N(gamma)-Acetyldiaminobutyrate. L-2,4-Diaminobutanoate + Acetyl-CoA <=> N(gamma)-Acetyldiaminobutyrate + CoA (R06978, EC 2.3.1.178). Catalysed by L-2,4-diaminobutyric acid acetyltransferase: ectA (MACH16_08080).
5. N(gamma)-Acetyldiaminobutyrate => Ectoine. N(gamma)-Acetyldiaminobutyrate <=> H2O + Ectoine (R06979, EC 4.2.1.108). Catalysed by L-ectoine synthase: ectC (MACH16_08100).

Reaction sequence 4:
1. 3-Phospho-D-glycerate <=> 3-Phosphonooxypyruvate. 3-Phospho-D-glycerate + NAD+ <=> 3-Phosphonooxypyruvate + NADH + H+ (R01513, EC 1.1.1.95). Catalysed by D-3-phosphoglycerate dehydrogenase / 2-oxoglutarate reductase: MACH16_11260, serA (MACH16_30610).
2. 3-Phosphonooxypyruvate <=> O-Phospho-L-serine. O-Phospho-L-serine + 2-Oxoglutarate <=> 3-Phosphonooxypyruvate + L-Glutamate (R04173, EC 2.6.1.52). Catalysed by phosphoserine aminotransferase: serC (MACH16_20330).
3. O-Phospho-L-serine => L-Serine. O-Phospho-L-serine + H2O <=> L-Serine + Orthophosphate (R00582, EC 3.1.3.3). Catalysed by phosphoserine phosphatase: MACH16_09050.

Reaction sequence 5:
1. Choline => Betaine aldehyde. Choline + Acceptor <=> Betaine aldehyde + Reduced acceptor (R01025, EC 1.1.99.1). Catalysed by choline dehydrogenase: betA (MACH16_29380).
2. Betaine aldehyde => Betaine. Betaine aldehyde + NAD+ + H2O <=> Betaine + NADH + 2 H+ (R02565, EC 1.2.1.8). Catalysed by betaine-aldehyde dehydrogenase: betB (MACH16_29370). Alternatively: Betaine aldehyde + NADP+ + H2O <=> Betaine + NADPH + 2 H+ (R02566, EC 1.2.1.8). Catalysed by betaine-aldehyde dehydrogenase: betB.

Reaction sequence 6:
1. Glycine + Lipoylprotein <=> [Protein]-S8-aminomethyldihydrolipoyllysine + CO2 (R03425, EC 1.4.4.2). Catalysed by glycine cleavage system P protein (glycine dehydrogenase): gcvP (MACH16_16660).
2. [Protein]-S8-aminomethyldihydrolipoyllysine + Tetrahydrofolate <=> Dihydrolipoylprotein + 5,10-Methylenetetrahydrofolate + Ammonia (R04125, EC 2.1.2.10). Catalysed by glycine cleavage system T protein (aminomethyltransferase): gcvT (MACH16_16630).
3. Dihydrolipoylprotein => Lipoylprotein. Dihydrolipoylprotein + NAD+ <=> Lipoylprotein + NADH + H+ (R03815, EC 1.8.1.4). Catalysed by dihydrolipoyl dehydrogenase: MACH16_00730, lpdG (MACH16_19700).
4. From the substrate of step 2: Glycine + Tetrahydrofolate => Ammonia + 5,10-Methylenetetrahydrofolate. Glycine + Tetrahydrofolate + NAD+ <=> 5,10-Methylenetetrahydrofolate + Ammonia + CO2 + NADH + H+ (R01221, EC 1.4.1.27). Catalysed by glycine cleavage system P protein (glycine dehydrogenase): gcvP; dihydrolipoyl dehydrogenase: MACH16_00730, lpdG; glycine cleavage system T protein (aminomethyltransferase): gcvT; glycine cleavage system H protein: gcvH (MACH16_16650).

Further reactions:
- L-Threonine <=> Glycine. L-Threonine <=> Glycine + Acetaldehyde (R00751, EC 4.1.2.48). Catalysed by threonine aldolase: MACH16_12730.
- Glycine <=> L-2-Amino-3-oxobutanoic acid. Acetyl-CoA + Glycine <=> CoA + L-2-Amino-3-oxobutanoic acid (R00371, EC 2.3.1.29). Catalysed by glycine C-acetyltransferase: kbl (MACH16_26610).
- Glycine <=> L-Allothreonine. L-Allothreonine <=> Glycine + Acetaldehyde (R06171, EC 4.1.2.48). Catalysed by threonine aldolase: MACH16_12730.
- L-Threonine => 2-Oxobutanoate. L-Threonine <=> 2-Oxobutanoate + Ammonia (R00996, EC 4.3.1.19). Catalysed by threonine dehydratase: ilvA1.
- L-Threonine => L-2-Amino-3-oxobutanoic acid. L-Threonine + NAD+ <=> L-2-Amino-3-oxobutanoic acid + NADH + H+ (R01465, EC 1.1.1.103). Catalysed by threonine 3-dehydrogenase: tdh (MACH16_26620).
- L-Serine <=> D-Serine (R00589, EC 5.1.1.10). Catalysed by amino-acid racemase: MACH16_06340.
- L-Serine => Phosphatidylserine. CDP-diacylglycerol + L-Serine <=> CMP + Phosphatidylserine (R01800, EC 2.7.8.8). Catalysed by CDP-diacylglycerol---serine O-phosphatidyltransferase: MACH16_18930; CDP-diacylglycerol---serine O-phosphatidyltransferase: pssA (MACH16_09250).
- L-Serine => L-Tryptophan. L-Serine + Indoleglycerol phosphate <=> L-Tryptophan + D-Glyceraldehyde 3-phosphate + H2O (R02722, EC 4.2.1.20). Catalysed by tryptophan synthase alpha chain: trpA_1 (MACH16_11560), trpA_2 (MACH16_14090); tryptophan synthase beta chain: trpB_1 (MACH16_11570), trpB_2 (MACH16_14080).
- D-Glycerate <=> Hydroxypyruvate. D-Glycerate + NAD+ <=> Hydroxypyruvate + NADH + H+ (R01388, EC 1.1.1.29, 1.1.1.81). Catalysed by glycerate dehydrogenase: MACH16_15960; glyoxylate/hydroxypyruvate reductase: MACH16_23320.
- D-Glycerate <=> Hydroxypyruvate. D-Glycerate + NADP+ <=> Hydroxypyruvate + NADPH + H+ (R01392, EC 1.1.1.79, 1.1.1.81). Catalysed by glyoxylate/hydroxypyruvate reductase: MACH16_23320.
- D-Glycerate => 3-Phospho-D-glycerate. ATP + D-Glycerate <=> ADP + 3-Phospho-D-glycerate (R01514, EC 2.7.1.31). Catalysed by D-glycerate 3-kinase: MACH16_26530.
- D-Glycerate => 2-Phospho-D-glycerate. D-Glycerate + ATP <=> 2-Phospho-D-glycerate + ADP (R08572, EC 2.7.1.165). Catalysed by glycerate 2-kinase: garK (MACH16_32230).
- 2-Phospho-D-glycerate <=> 3-Phospho-D-glycerate (R01518, EC 5.4.2.12). Catalysed by 2,3-bisphosphoglycerate-independent phosphoglycerate mutase: gpmI (MACH16_28010).

This pathway is Glycine, serine and threonine metabolism - Marinomonas pontica.
KEGG pathway mpon00260
Class: Metabolism > Amino acid metabolism

Modules complete in this genome:
- Serine biosynthesis, glycerate-3P => serine (M00020)
- Ectoine biosynthesis, aspartate => ectoine (M00033)
- Threonine biosynthesis, aspartate => homoserine => threonine (M00018)
- Betaine biosynthesis, choline => betaine (M00555)
- Glycine cleavage system (M00621)
- Betaine degradation, bacteria, betaine => pyruvate (M00975)
